A KEGG organism pathway
Organism: Plasmodium relictum (Eukaryotes > Protists > Alveolates > Apicomplexans)
Genes are placed on KEGG's reference pathway by orthology. The organism may not use every step.
Only part of this genome's gene assignments is listed here.

Genes
  MRK (PRELSG_0812300): MO15-related protein kinase, putative [K02202; EC 2.7.11.22, 2.7.11.23]
  TBP (PRELSG_1026300): transcription initiation factor TFIID TATA-box-binding protein [K03120]
  P44 (PRELSG_1412800): general transcription factor IIH subunit 2, putative [K03142]
  TFB4 (PRELSG_1116900): RNA polymerase II transcription factor B subunit 4, putative [K03143]
  TFB2 (PRELSG_1459300): RNA polymerase II transcription factor B subunit 2, putative [K03144]
  CYC1 (PRELSG_1217100): cyclin homologue, putative [K06634]
  MAT1 (PRELSG_1019900): CDK-activating kinase assembly factor, putative [K10842]
  PRELSG_0620100: DNA repair helicase RAD25, putative [K10843; EC 5.6.2.4]
  XPD (PRELSG_0732000): TFIIH basal transcription factor complex helicase XPD subunit, putative [K10844; EC 5.6.2.3]
  TFB5 (PRELSG_1239100): RNA polymerase II transcription factor B subunit 5, putative [K10845]

The pathway described above: Basal transcription factors - Plasmodium relictum
KEGG pathway prel03022
Class: Genetic Information Processing > Transcription
